Purine metabolism - Gimesia fumaroli
KEGG pathway gfm00230
Organism: Gimesia fumaroli (Prokaryotes > Bacteria > Planctomycetota > Gimesia)
Derived from the reference map by orthology, which does not show that the pathway is active here.
Class: Metabolism > Nucleotide metabolism

De novo purine biosynthesis, PRPP + glutamine => IMP (module M00048, complete in this genome)
(1) 5-Phospho-alpha-D-ribose 1-diphosphate + L-Glutamine => 5-Phosphoribosylamine. 5-Phosphoribosylamine + Diphosphate + L-Glutamate <=> L-Glutamine + 5-Phospho-alpha-D-ribose 1-diphosphate + H2O (R01072, EC 2.4.2.14). Catalysed by amidophosphoribosyltransferase: purF (Enr17x_54520).
(2) 5-Phosphoribosylamine => 5'-Phosphoribosylglycinamide. ATP + 5-Phosphoribosylamine + Glycine <=> ADP + Orthophosphate + 5'-Phosphoribosylglycinamide (R04144, EC 6.3.4.13). Catalysed by phosphoribosylamine---glycine ligase: purD (Enr17x_23830).
(3) 5'-Phosphoribosylglycinamide => 5'-Phosphoribosyl-N-formylglycinamide. 10-Formyltetrahydrofolate + 5'-Phosphoribosylglycinamide <=> Tetrahydrofolate + 5'-Phosphoribosyl-N-formylglycinamide (R04325, EC 2.1.2.2). Catalysed by phosphoribosylglycinamide formyltransferase 1: purN (Enr17x_50800).
(4) 5'-Phosphoribosyl-N-formylglycinamide => 2-(Formamido)-N1-(5'-phosphoribosyl)acetamidine. ATP + 5'-Phosphoribosyl-N-formylglycinamide + L-Glutamine + H2O <=> ADP + Orthophosphate + 2-(Formamido)-N1-(5'-phosphoribosyl)acetamidine + L-Glutamate (R04463, EC 6.3.5.3). Catalysed by phosphoribosylformylglycinamidine synthase subunit PurQ / glutaminase: purQ (Enr17x_37410); phosphoribosylformylglycinamidine synthase subunit PurSL: purL (Enr17x_12210).
(5) 2-(Formamido)-N1-(5'-phosphoribosyl)acetamidine => Aminoimidazole ribotide. ATP + 2-(Formamido)-N1-(5'-phosphoribosyl)acetamidine <=> ADP + Orthophosphate + Aminoimidazole ribotide (R04208, EC 6.3.3.1). Catalysed by phosphoribosylformylglycinamidine cyclo-ligase: purM (Enr17x_06850).
(6) Aminoimidazole ribotide => 5-Carboxyamino-1-(5-phospho-D-ribosyl)imidazole. ATP + Aminoimidazole ribotide + HCO3- <=> ADP + Orthophosphate + 5-Carboxyamino-1-(5-phospho-D-ribosyl)imidazole (R07404, EC 6.3.4.18). Catalysed by 5-(carboxyamino)imidazole ribonucleotide synthase: purK (Enr17x_08530).
(7) 5-Carboxyamino-1-(5-phospho-D-ribosyl)imidazole <=> 1-(5-Phospho-D-ribosyl)-5-amino-4-imidazolecarboxylate (R07405, EC 5.4.99.18). Catalysed by 5-(carboxyamino)imidazole ribonucleotide mutase: purE (Enr17x_08540).
(8) 1-(5-Phospho-D-ribosyl)-5-amino-4-imidazolecarboxylate <=> 1-(5'-Phosphoribosyl)-5-amino-4-(N-succinocarboxamide)-imidazole. ATP + 1-(5-Phospho-D-ribosyl)-5-amino-4-imidazolecarboxylate + L-Aspartate <=> ADP + Orthophosphate + 1-(5'-Phosphoribosyl)-5-amino-4-(N-succinocarboxamide)-imidazole (R04591, EC 6.3.2.6). Catalysed by phosphoribosylaminoimidazole-succinocarboxamide synthase: purC (Enr17x_07890).
(9) 1-(5'-Phosphoribosyl)-5-amino-4-(N-succinocarboxamide)-imidazole <=> 1-(5'-Phosphoribosyl)-5-amino-4-imidazolecarboxamide. 1-(5'-Phosphoribosyl)-5-amino-4-(N-succinocarboxamide)-imidazole <=> Fumarate + 1-(5'-Phosphoribosyl)-5-amino-4-imidazolecarboxamide (R04559, EC 4.3.2.2). Catalysed by adenylosuccinate lyase: purB (Enr17x_50080).
(10) 1-(5'-Phosphoribosyl)-5-amino-4-imidazolecarboxamide => 1-(5'-Phosphoribosyl)-5-formamido-4-imidazolecarboxamide. 10-Formyltetrahydrofolate + 1-(5'-Phosphoribosyl)-5-amino-4-imidazolecarboxamide <=> Tetrahydrofolate + 1-(5'-Phosphoribosyl)-5-formamido-4-imidazolecarboxamide (R04560, EC 2.1.2.3). Catalysed by phosphoribosylaminoimidazolecarboxamide formyltransferase / IMP cyclohydrolase: purH (Enr17x_34750).
(11) 1-(5'-Phosphoribosyl)-5-formamido-4-imidazolecarboxamide <=> IMP. IMP + H2O <=> 1-(5'-Phosphoribosyl)-5-formamido-4-imidazolecarboxamide (R01127, EC 3.5.4.10). Catalysed by phosphoribosylaminoimidazolecarboxamide formyltransferase / IMP cyclohydrolase: purH.

Guanine ribonucleotide biosynthesis, IMP => GDP,GTP (module M00050, complete in this genome)
(1) IMP => Xanthosine 5'-phosphate. IMP + NAD+ + H2O <=> Xanthosine 5'-phosphate + NADH + H+ (R01130, EC 1.1.1.205). Catalysed by IMP dehydrogenase: guaB (Enr17x_58400).
(2) Xanthosine 5'-phosphate => GMP. ATP + Xanthosine 5'-phosphate + Ammonia <=> AMP + Diphosphate + GMP (R01230, EC 6.3.5.2). Catalysed by GMP synthase (glutamine-hydrolysing): guaA_1 (Enr17x_45720). Alternatively: ATP + Xanthosine 5'-phosphate + L-Glutamine + H2O <=> AMP + Diphosphate + GMP + L-Glutamate (R01231, EC 6.3.5.2). Catalysed by GMP synthase (glutamine-hydrolysing): guaA_1.
(3) GMP <=> GDP. ATP + GMP <=> ADP + GDP (R00332, EC 2.7.4.8). Catalysed by guanylate kinase: gmk (Enr17x_21990).
(4) GDP <=> GTP. ATP + GDP <=> ADP + GTP (R00330, EC 2.7.4.6). Catalysed by nucleoside-diphosphate kinase: ndk (Enr17x_14230).

Adenine ribonucleotide biosynthesis, IMP => ADP,ATP (module M00049, complete in this genome)
(1) IMP => N6-(1,2-Dicarboxyethyl)-AMP. GTP + IMP + L-Aspartate <=> GDP + Orthophosphate + N6-(1,2-Dicarboxyethyl)-AMP (R01135, EC 6.3.4.4). Catalysed by adenylosuccinate synthase: purA (Enr17x_14180).
(2) N6-(1,2-Dicarboxyethyl)-AMP => AMP. N6-(1,2-Dicarboxyethyl)-AMP <=> Fumarate + AMP (R01083, EC 4.3.2.2). Catalysed by adenylosuccinate lyase: purB.
(3) AMP <=> ADP. ATP + AMP <=> 2 ADP (R00127, EC 2.7.4.3). Catalysed by adenylate kinase: adk (Enr17x_48050).
(4) ADP <=> ATP. ATP + NDP <=> ADP + Nucleoside triphosphate (R00331, EC 2.7.4.6). Catalysed by nucleoside-diphosphate kinase: ndk.

Deoxyribonucleotide biosynthesis, ADP/GDP/CDP/UDP => dATP/dGTP/dCTP/dUTP (module M00053, complete in this genome)
(1) ADP => dADP. dADP + Thioredoxin disulfide + H2O <=> Thioredoxin + ADP (R02017, EC 1.17.4.1). Catalysed by ribonucleoside-diphosphate reductase alpha chain: nrdA (Enr17x_10070); ribonucleoside-diphosphate reductase beta chain: nrdB (Enr17x_10080).
(2) dADP <=> dATP. ATP + dADP <=> ADP + dATP (R01137, EC 2.7.4.6). Catalysed by nucleoside-diphosphate kinase: ndk.
(3) New starting compound: GDP => dGDP. dGDP + Thioredoxin disulfide + H2O <=> GDP + Thioredoxin (R02019, EC 1.17.4.1). Catalysed by ribonucleoside-diphosphate reductase alpha chain: nrdA; ribonucleoside-diphosphate reductase beta chain: nrdB.
(4) dGDP <=> dGTP. ATP + dGDP <=> ADP + dGTP (R01857, EC 2.7.4.6). Catalysed by nucleoside-diphosphate kinase: ndk.
(5) New starting compound: CDP => dCDP. dCDP + Thioredoxin disulfide + H2O <=> Thioredoxin + CDP (R02024, EC 1.17.4.1). Catalysed by ribonucleoside-diphosphate reductase alpha chain: nrdA; ribonucleoside-diphosphate reductase beta chain: nrdB.
(6) dCDP => dCTP. ATP + dCDP <=> ADP + dCTP (R02326, EC 2.7.4.6). Catalysed by nucleoside-diphosphate kinase: ndk.
(7) New starting compound: UDP => dUDP. dUDP + Thioredoxin disulfide + H2O <=> Thioredoxin + UDP (R02018, EC 1.17.4.1). Catalysed by ribonucleoside-diphosphate reductase alpha chain: nrdA; ribonucleoside-diphosphate reductase beta chain: nrdB.
(8) dUDP => dUTP. ATP + dUDP <=> ADP + dUTP (R02331, EC 2.7.4.6). Catalysed by nucleoside-diphosphate kinase: ndk.

Guanine ribonucleotide degradation, GMP => Urate (module M00959, partly present)
(1) GMP => Guanosine. GMP + H2O <=> Guanosine + Orthophosphate (R01227, EC 3.1.3.5). Catalysed by 5'-nucleotidase: nagD (Enr17x_41400); 5'/3'-nucleotidase: surE (Enr17x_40550).
(2) Guanosine <=> Guanine. Guanosine + Orthophosphate <=> Guanine + alpha-D-Ribose 1-phosphate (R02147, EC 2.4.2.1). Catalysed by purine-nucleoside phosphorylase: punA (Enr17x_20010).
(3) Guanine => Xanthine. Reaction R01676. No gene is listed for this step.
(4) Xanthine => Urate. Reaction R02103 or R02107. No gene is listed for this step.

Further reactions
IMP => Inosine. IMP + H2O <=> Inosine + Orthophosphate (R01126, EC 3.1.3.5). Catalysed by 5'-nucleotidase: nagD; 5'/3'-nucleotidase: surE.
AMP => Adenosine. AMP + H2O <=> Adenosine + Orthophosphate (R00183, EC 3.1.3.5). Catalysed by 5'-nucleotidase: nagD; 5'/3'-nucleotidase: surE.
Inosine <=> Hypoxanthine. Inosine + Orthophosphate <=> Hypoxanthine + alpha-D-Ribose 1-phosphate (R01863, EC 2.4.2.1). Catalysed by purine-nucleoside phosphorylase: punA.
D-Ribose 5-phosphate => 5-Phospho-alpha-D-ribose 1-diphosphate. ATP + D-Ribose 5-phosphate <=> AMP + 5-Phospho-alpha-D-ribose 1-diphosphate (R01049, EC 2.7.6.1). Catalysed by ribose-phosphate pyrophosphokinase: prs_1 (Enr17x_35290), prs_2 (Enr17x_44040).
1-(5'-Phosphoribosyl)-5-amino-4-imidazolecarboxamide <=> 5-Amino-4-imidazolecarboxyamide. 1-(5'-Phosphoribosyl)-5-amino-4-imidazolecarboxamide + Diphosphate <=> 5-Amino-4-imidazolecarboxyamide + 5-Phospho-alpha-D-ribose 1-diphosphate (R04378, EC 2.4.2.7). Catalysed by adenine phosphoribosyltransferase: apt (Enr17x_06480).
Adenine => Hypoxanthine. Adenine + H2O <=> Hypoxanthine + Ammonia (R01244, EC 3.5.4.2). Catalysed by adenine deaminase: Enr17x_44820.
Hypoxanthine => IMP. IMP + Diphosphate <=> Hypoxanthine + 5-Phospho-alpha-D-ribose 1-diphosphate (R01132, EC 2.4.2.8). Catalysed by hypoxanthine phosphoribosyltransferase: hpt (Enr17x_00050).
Adenine <=> Deoxyadenosine. Deoxyadenosine + Orthophosphate <=> Adenine + 2-Deoxy-D-ribose 1-phosphate (R02557, EC 2.4.2.1). Catalysed by purine-nucleoside phosphorylase: punA.
dAMP <=> dADP. ATP + dAMP <=> ADP + dADP (R01547, EC 2.7.4.3). Catalysed by adenylate kinase: adk.
dAMP <=> Deoxyadenosine. dAMP + H2O <=> Deoxyadenosine + Orthophosphate (R02088, EC 3.1.3.5, 3.1.3.89). Catalysed by 5'-nucleotidase: nagD; 5'/3'-nucleotidase: surE; 5'-nucleotidase: Enr17x_58040.
Deoxyinosine <=> Hypoxanthine. Deoxyinosine + Orthophosphate <=> Hypoxanthine + 2-Deoxy-D-ribose 1-phosphate (R02748, EC 2.4.2.1). Catalysed by purine-nucleoside phosphorylase: punA.
AMP <=> Adenine. AMP + Diphosphate <=> Adenine + 5-Phospho-alpha-D-ribose 1-diphosphate (R00190, EC 2.4.2.7). Catalysed by adenine phosphoribosyltransferase: apt.
Adenosine <=> Adenine. Adenosine + Orthophosphate <=> Adenine + alpha-D-Ribose 1-phosphate (R01561, EC 2.4.2.1). Catalysed by purine-nucleoside phosphorylase: punA.
Xanthine => Xanthosine 5'-phosphate. Xanthosine 5'-phosphate + Diphosphate <=> Xanthine + 5-Phospho-alpha-D-ribose 1-diphosphate (R02142, EC 2.4.2.8). Catalysed by hypoxanthine phosphoribosyltransferase: hpt.
Xanthosine 5'-phosphate => Xanthosine. Xanthosine 5'-phosphate + H2O <=> Xanthosine + Orthophosphate (R02719, EC 3.1.3.5). Catalysed by 5'-nucleotidase: nagD; 5'/3'-nucleotidase: surE.
Xanthosine <=> Xanthine. Xanthosine + Orthophosphate <=> Xanthine + alpha-D-Ribose 1-phosphate (R02297, EC 2.4.2.1). Catalysed by purine-nucleoside phosphorylase: punA.
Carbamoyl phosphate => HCO3- + Ammonia. ATP + Ammonia + HCO3- <=> ADP + Carbamoyl phosphate + H2O (R00150, EC 2.7.2.2). Catalysed by carbamate kinase: arcC1 (Enr17x_42780).
ATP => AMP. ATP + H2O <=> AMP + Diphosphate (R00087, EC 3.6.1.9). Catalysed by nucleoside triphosphate diphosphatase: mazG (Enr17x_52960).
ATP => 3',5'-Cyclic AMP. ATP <=> 3',5'-Cyclic AMP + Diphosphate (R00089, EC 4.6.1.1). Catalysed by adenylate cyclase: cyaB_1 (Enr17x_17750), cyaB_2 (Enr17x_26080); adenylate cyclase, class 2: Enr17x_13390.
3',5'-Cyclic AMP => AMP. 3',5'-Cyclic AMP + H2O <=> AMP (R00191, EC 3.1.4.53). Catalysed by 3',5'-cyclic-AMP phosphodiesterase: cpdA_1 (Enr17x_51710).
Guanine => GMP. GMP + Diphosphate <=> Guanine + 5-Phospho-alpha-D-ribose 1-diphosphate (R01229, EC 2.4.2.8). Catalysed by hypoxanthine phosphoribosyltransferase: hpt.
dGTP => dGMP. dGTP + H2O <=> dGMP + Diphosphate (R01855, EC 3.6.1.-). Catalysed by XTP/dITP diphosphohydrolase: Enr17x_02270.
dGMP <=> Deoxyguanosine. dGMP + H2O <=> Deoxyguanosine + Orthophosphate (R01968, EC 3.1.3.5, 3.1.3.89). Catalysed by 5'-nucleotidase: nagD; 5'/3'-nucleotidase: surE; 5'-nucleotidase: Enr17x_58040.
dGMP <=> dGDP. ATP + dGMP <=> ADP + dGDP (R02090, EC 2.7.4.8). Catalysed by guanylate kinase: gmk.
N6-Succino-2-amino-2'-deoxyadenylate => dZMP. N6-Succino-2-amino-2'-deoxyadenylate <=> dZMP + Fumarate (R12851, EC 4.3.2.2). Catalysed by adenylosuccinate lyase: purB.
dZMP => dZDP. dZMP + ATP <=> dZDP + ADP (R12852, EC 2.7.4.8). Catalysed by guanylate kinase: gmk.
dZDP => dZTP. dZDP + ATP <=> dZTP + ADP (R12853, EC 2.7.4.6). Catalysed by nucleoside-diphosphate kinase: ndk.
Deoxyguanosine <=> Guanine. Deoxyguanosine + Orthophosphate <=> Guanine + 2-Deoxy-D-ribose 1-phosphate (R01969, EC 2.4.2.1). Catalysed by purine-nucleoside phosphorylase: punA.
dGTP => Deoxyguanosine. dGTP + H2O <=> Deoxyguanosine + Triphosphate (R01856, EC 3.1.5.1). Catalysed by dGTPase: dgt_1 (Enr17x_40160), dgt_2 (Enr17x_47540).
GTP => GMP. GTP + H2O <=> GMP + Diphosphate (R00426, EC 3.6.1.9). Catalysed by nucleoside triphosphate diphosphatase: mazG.
Guanosine 3'-diphosphate 5'-triphosphate <=> Guanosine 3',5'-bis(diphosphate). Guanosine 3'-diphosphate 5'-triphosphate + H2O <=> Guanosine 3',5'-bis(diphosphate) + Orthophosphate (R03409, EC 3.6.1.11, 3.6.1.40). Catalysed by exopolyphosphatase / guanosine-5'-triphosphate,3'-diphosphate pyrophosphatase: ppx (Enr17x_48870).
GTP => 3',5'-Cyclic GMP. GTP <=> 3',5'-Cyclic GMP + Diphosphate (R00434, EC 4.6.1.1). Catalysed by adenylate cyclase: cyaB_1, cyaB_2; adenylate cyclase, class 2: Enr17x_13390.
IDP <=> ITP. ATP + IDP <=> ADP + ITP (R00722, EC 2.7.4.6). Catalysed by nucleoside-diphosphate kinase: ndk.
ITP => IMP. ITP + H2O <=> IMP + Diphosphate (R00720, EC 3.6.1.66). Catalysed by XTP/dITP diphosphohydrolase: Enr17x_02270; nucleoside triphosphate diphosphatase: mazG.
ADP-ribose => D-Ribose 5-phosphate. ADP-ribose + H2O <=> AMP + D-Ribose 5-phosphate (R01054, EC 3.6.1.13, 3.6.1.-). Catalysed by ADP-ribose diphosphatase: nudF (Enr17x_40420).
alpha-D-Ribose 1-phosphate <=> D-Ribose 5-phosphate (R01057, EC 5.4.2.2). Catalysed by phosphoglucomutase: pgcA (Enr17x_09570).
XTP => Xanthosine 5'-phosphate. XTP + H2O <=> Xanthosine 5'-phosphate + Diphosphate (R02720, EC 3.6.1.66). Catalysed by XTP/dITP diphosphohydrolase: Enr17x_02270.
dIDP <=> dITP. ATP + dIDP <=> ADP + dITP (R03530, EC 2.7.4.6). Catalysed by nucleoside-diphosphate kinase: ndk.
dITP => 2'-Deoxyinosine 5'-phosphate. dITP + H2O <=> 2'-Deoxyinosine 5'-phosphate + Diphosphate (R03531, EC 3.6.1.66). Catalysed by XTP/dITP diphosphohydrolase: Enr17x_02270.
3'-AMP => Adenosine. 3'-AMP + H2O <=> Adenosine + Orthophosphate (R01562, EC 3.1.3.6). Catalysed by 5'/3'-nucleotidase: surE.
Guanosine 3'-phosphate => Guanosine. Guanosine 3'-phosphate + H2O <=> Guanosine + Orthophosphate (R02148, EC 3.1.3.6). Catalysed by 5'/3'-nucleotidase: surE.
Sulfate => Adenylyl sulfate. ATP + Sulfate <=> Diphosphate + Adenylyl sulfate (R00529, EC 2.7.7.4). Catalysed by sulfate adenylyltransferase: sat (Enr17x_35100).
Adenylyl sulfate => 3'-Phosphoadenylyl sulfate. ATP + Adenylyl sulfate <=> ADP + 3'-Phosphoadenylyl sulfate (R00509, EC 2.7.1.25). Catalysed by adenylylsulfate kinase: cysC (Enr17x_47320).

Modules complete in this genome
De novo purine biosynthesis, PRPP + glutamine => IMP (M00048)
Adenine ribonucleotide biosynthesis, IMP => ADP,ATP (M00049)
Guanine ribonucleotide biosynthesis, IMP => GDP,GTP (M00050)
Deoxyribonucleotide biosynthesis, ADP/GDP/CDP/UDP => dATP/dGTP/dCTP/dUTP (M00053)
PRPP biosynthesis, ribose-5P => PRPP (M00005)
